MapMan bin: Amino acid metabolism > biosynthesis > shikimate family > shikimate pathway > chorismate synthase
Species: Musa acuminata
Database: MapMan bin assignment (PLAZA 5.0)
Identifier: 4.1.5.1.6
Parent bin: Amino acid metabolism > biosynthesis > shikimate family > shikimate pathway

Genes assigned to this bin (2):
- Ma11_g00450
- Ma11_g21220
